# Protein homeostasis > ubiquitin-proteasome system > membrane-associated protein degradation > ER-associated protein degradation (ERAD) > HRD1 E3 ubiquitin ligase complex > E3 ubiquitin ligase component HRD1

Organism: Eucalyptus grandis
Source: MapMan bin assignment (PLAZA 5.0)

Genes assigned to this bin (1):
- LOC104424282 (ERAD-associated E3 ubiquitin-protein ligase HRD1A)

Identifier: 19.2.4.2.1.1
Parent bin: Protein homeostasis > ubiquitin-proteasome system > membrane-associated protein degradation > ER-associated protein degradation (ERAD) > HRD1 E3 ubiquitin ligase complex
